L-cysteine biosynthesis in Hespellia stercorisuis DSM 15480

Class: Amino-acid biosynthesis. Proteins placed by automatic annotation (unreviewed entries).

Sub-pathway: L-cysteine from L-serine
Step 1 of 2: serine O-acetyltransferase (EC 2.3.1.30). Genes: SAMN02745243_03880 (A0A1M6VX12)
  L-serine + acetyl-CoA = O-acetyl-L-serine + CoA [RHEA:24560]
Step 2 of 2: cysteine synthase (EC 2.5.1.47). Genes: SAMN02745243_01434 (A0A1M6MCX9)
  O-acetyl-L-serine + hydrogen sulfide = L-cysteine + acetate [RHEA:14829]
